MapMan bin: Nucleotide metabolism > purines > salvage pathway > adenosine kinase
Species: Glycine max
Database: MapMan bin assignment (PLAZA 5.0)
Identifier: 6.1.3.3
Parent bin: Nucleotide metabolism > purines > salvage pathway

Genes assigned to this bin (4):
- LOC100780391 (adenosine kinase 2-like)
- LOC100789494 (adenosine kinase 2)
- LOC100801737 (adenosine kinase 2-like)
- LOC100810561 (adenosine kinase 2)
